One subsystem of EMBL GEMs Paenibacillus wynnii DSM 18334, a genome-scale metabolic model of Paenibacillus wynnii DSM 18334: 3 reactions and 2 genes.
The model file names no subsystems; reactions are grouped by the subsystem or pathway that their identifiers have in BiGG, VMH, KEGG or MetaCyc, so a group may be only a fragment of its pathway.

1. Dihydropyrimidinase (5,6-dihydrouracil), EC 3.5.2.2
   5,6-dihydrouracil + H2O → H+ + N-Carbamoyl-beta-alanine  (cytosol)

2. B-ureidopropionase, EC 3.5.1.6
   2 H+ + H2O + N-Carbamoyl-beta-alanine → Beta-Alanine + CO2 + Ammonium  (cytosol)
   Genes: WP_036651118.1

3. Dihydrouracil dehydrogenase (NADP), EC 1.3.1.2
   5,6-dihydrouracil + Nicotinamide adenine dinucleotide phosphate ⇌ H+ + Nicotinamide adenine dinucleotide phosphate - reduced + Uracil  (cytosol)
   Genes: WP_036652384.1

Genes: WP_036652384.1, WP_036651118.1

Subsystem: Pyrimidine catabolism